RNA degradation - Tichowtungia aerotolerans
KEGG pathway taer03018
Organism: Tichowtungia aerotolerans (Prokaryotes > Bacteria > Kiritimatiellota > Tichowtungia)
The steps and any description are KEGG's general ones. This genome's genes are matched to them by orthology.
Class: Genetic Information Processing > Folding, sorting and degradation

## Genes
* GT409_07140: DEAD/DEAH box helicase [K03732; EC 5.6.2.7]
* GT409_13495: phosphopyruvate hydratase [K01689; EC 4.2.1.11]
* GT409_07305: polyribonucleotide nucleotidyltransferase [K00962; EC 2.7.7.8]
* GT409_06115: DEAD/DEAH box helicase [K11927; EC 5.6.2.7]
* GT409_10820: DEAD/DEAH box helicase [K11927; EC 5.6.2.7]
* rnr (GT409_03995): ribonuclease R [K12573; EC 3.1.13.1]
* GT409_02725: DEAD/DEAH box helicase [K05592; EC 5.6.2.7]
* recQ (GT409_03185): DNA helicase RecQ [K03654; EC 5.6.2.4]
* rho (GT409_01720): transcription termination factor Rho [K03628]
* rny (GT409_08575): ribonuclease Y [K18682; EC 3.1.-.-]
* GT409_06995: ATP-dependent 6-phosphofructokinase [K00850; EC 2.7.1.11]
* dnaK (GT409_12505): molecular chaperone DnaK [K04043]
* groL (GT409_12495): chaperonin GroEL [K04077; EC 5.6.1.7]
* pcnB (GT409_09745): polynucleotide adenylyltransferase PcnB [K00970; EC 2.7.7.19]
